Siroheme biosynthesis in Flavobacterium cellulosilyticum

Class: Porphyrin-containing compound metabolism. Proteins placed by automatic annotation (unreviewed entries).

Sub-pathway: sirohydrochlorin from precorrin-2
Step 1 of 1: precorrin-2 dehydrogenase (EC 1.3.1.76). Genes: E0F76_00190 (A0A4R5CNP7)
  precorrin-2 + NAD(+) = sirohydrochlorin + NADH + 2 H(+) [RHEA:15613]
